NAD(+) biosynthesis in Epilithonimonas hungarica

Class: Cofactor biosynthesis. Proteins placed by automatic annotation (unreviewed entries).

Sub-pathway: iminoaspartate from L-aspartate (oxidase route)
Step 1 of 1: L-aspartate oxidase (EC 1.4.3.16). Genes: SAMN05421825_2336 (A0A1G7PLF1)
  L-aspartate + O2 = iminosuccinate + H2O2 [RHEA:25876]

Sub-pathway: nicotinate D-ribonucleotide from nicotinate
Step 1 of 1: nicotinate phosphoribosyltransferase (EC 6.3.4.21). Genes: pncB (SAMN05421825_3645, A0A1G7VIJ4)
  5-phospho-alpha-D-ribose 1-diphosphate + nicotinate + ATP + H2O = nicotinate beta-D-ribonucleotide + ADP + phosphate + diphosphate [RHEA:36163]

Sub-pathway: quinolinate from iminoaspartate
Step 1 of 1: quinolinate synthase (EC 2.5.1.72). Genes: nadA (SAMN05421825_0529, A0A1G7GP62)
  iminosuccinate + dihydroxyacetone phosphate = quinolinate + phosphate + 2 H2O + H(+) [RHEA:25888]

Sub-pathway: nicotinate D-ribonucleotide from quinolinate
Step 1 of 1: nicotinate-nucleotide diphosphorylase (carboxylating) (EC 2.4.2.19). Genes: SAMN05421825_2338 (A0A1G7PLT1)
  nicotinate beta-D-ribonucleotide + CO2 + diphosphate = quinolinate + 5-phospho-alpha-D-ribose 1-diphosphate + 2 H(+) [RHEA:12733]

Sub-pathway: deamido-NAD(+) from nicotinate D-ribonucleotide
Step 1 of 1: nicotinate-nucleotide adenylyltransferase (EC 2.7.7.18). Genes: nadD (SAMN05421825_0247, A0A1G7FWU8)
  nicotinate beta-D-ribonucleotide + ATP + H(+) = deamido-NAD(+) + diphosphate [RHEA:22860]

Sub-pathway: NAD(+) from deamido-NAD(+) (ammonia route)
Step 1 of 1: NAD(+) synthase (EC 6.3.1.5). Genes: SAMN05421825_1600 (A0A1G7LTZ6)
  deamido-NAD(+) + NH4(+) + ATP = AMP + diphosphate + NAD(+) + H(+) [RHEA:21188]
